Disease: NEURODEVELOPMENTAL DISORDER WITH HYPOTONIA, IMPAIRED SPEECH, AND BEHAVIORAL ABNORMALITIES
Species: Mus musculus
Database: Rat Genome Database disease ontology annotations
Description: This disease is characterized by global developmental delay apparent since infancy or early childhood, hypotonia with delayed motor development, impaired intellectual development with significant speech delay or absent speech, and variable behavioral abnormalities, such as autism, repetitive actions, or aggression.
Identifier: DOID:9002595
Synonyms: GNAI1-related condition; GNAI1-related disorder; NEDHISB
Parent terms: is a Neurodevelopmental Disorders; is a Muscle Hypotonia; is a speech disorder
Evidence codes: ISO sequence orthology

Genes annotated directly (1):
- Gnai1 (G protein subunit alpha i1): ISO from OMIM; ISO from ClinVar PMID:25741868
